# Lipopolysaccharide biosynthesis - Pleionea litopenaei
KEGG pathway plei00540
Organism: Pleionea litopenaei (Prokaryotes > Bacteria > other Gammaproteobacteria > Pleionea)
Projected from a reference pathway through KEGG orthologs, so not all of it need apply to this organism.
Class: Metabolism > Glycan biosynthesis and metabolism

Lipopolysaccharide (LPS) is the major component of the outer membrane of Gram-negative bacteria consisting of three domains: a hydrophobic anchor called lipid A, a non-repeating core oligosaccharide (OS) and a repetitive glycan polymer called O-antigen or O-polysaccharide (O-PS). The enzymes for the biosynthesis of lipid A are well conserved among Gram-negative bacterial species. The core OS connecting lipid A with O-antigen is divided into inner and outer parts. Five core types, K-12 and R1-R4, are identified in Escherichia coli, with the common inner part composed of Kdo (ketodeoxyoctulosonic acid) and Hep (heptose) residues and the outer part made of various sugar residues. O-antigen is the most variable part used for serotyping of pathogenic Escherichia coli, where about 170 types are known. All three domains are involved in toxicity, pathogenicity, antimicrobial resistance and other activities.

## KDO2-lipid A biosynthesis, Raetz pathway, LpxL-LpxM type (module M00060, partly present)
(1) UDP-N-acetyl-alpha-D-glucosamine => UDP-3-O-(3-hydroxytetradecanoyl)-N-acetylglucosamine. (3R)-3-Hydroxytetradecanoyl-[acyl-carrier protein] + UDP-N-acetyl-alpha-D-glucosamine <=> Acyl-carrier protein + UDP-3-O-(3-hydroxytetradecanoyl)-N-acetylglucosamine (R04567, EC 2.3.1.129). Catalysed by UDP-N-acetylglucosamine acyltransferase: lpxA (Q9312_17280).
(2) UDP-3-O-(3-hydroxytetradecanoyl)-N-acetylglucosamine => UDP-3-O-(3-hydroxytetradecanoyl)-D-glucosamine. UDP-3-O-(3-hydroxytetradecanoyl)-N-acetylglucosamine + H2O <=> UDP-3-O-(3-hydroxytetradecanoyl)-D-glucosamine + Acetate (R04587, EC 3.5.1.108). Catalysed by UDP-3-O-[3-hydroxymyristoyl] N-acetylglucosamine deacetylase: lpxC (Q9312_07070).
(3) UDP-3-O-(3-hydroxytetradecanoyl)-D-glucosamine => UDP-2,3-bis(3-hydroxytetradecanoyl)glucosamine. UDP-3-O-(3-hydroxytetradecanoyl)-D-glucosamine + (3R)-3-Hydroxytetradecanoyl-[acyl-carrier protein] <=> UDP-2,3-bis(3-hydroxytetradecanoyl)glucosamine + Acyl-carrier protein (R04550, EC 2.3.1.191). Catalysed by UDP-3-O-[3-hydroxymyristoyl] glucosamine N-acyltransferase: lpxD (Q9312_17270).
(4) UDP-2,3-bis(3-hydroxytetradecanoyl)glucosamine => Lipid X. UDP-2,3-bis(3-hydroxytetradecanoyl)glucosamine + H2O <=> UMP + Lipid X (R04549, EC 3.6.1.54). Catalysed by UDP-2,3-diacylglucosamine hydrolase: Q9312_00770.
(5) UDP-2,3-bis(3-hydroxytetradecanoyl)glucosamine + Lipid X => Lipid A disaccharide. UDP-2,3-bis(3-hydroxytetradecanoyl)glucosamine + Lipid X <=> UDP + Lipid A disaccharide (R04606, EC 2.4.1.182). Catalysed by lipid-A-disaccharide synthase: lpxB (Q9312_17285).
(6) Lipid A disaccharide => 2,3,2'3'-Tetrakis(3-hydroxytetradecanoyl)-D-glucosaminyl-1,6-beta-D-glucosamine 1,4'-bisphosphate. ATP + Lipid A disaccharide <=> ADP + 2,3,2'3'-Tetrakis(3-hydroxytetradecanoyl)-D-glucosaminyl-1,6-beta-D-glucosamine 1,4'-bisphosphate (R04657, EC 2.7.1.130). Catalysed by tetraacyldisaccharide 4'-kinase: lpxK (Q9312_03790).
(7) 2,3,2'3'-Tetrakis(3-hydroxytetradecanoyl)-D-glucosaminyl-1,6-beta-D-glucosamine 1,4'-bisphosphate => 3-Deoxy-D-manno-octulosonyl-lipid IV(A). 2,3,2'3'-Tetrakis(3-hydroxytetradecanoyl)-D-glucosaminyl-1,6-beta-D-glucosamine 1,4'-bisphosphate + CMP-3-deoxy-D-manno-octulosonate <=> 3-Deoxy-D-manno-octulosonyl-lipid IV(A) + CMP (R04658, EC 2.4.99.12). Catalysed by 3-deoxy-D-manno-octulosonic-acid transferase: waaA (Q9312_09040).
(8) 3-Deoxy-D-manno-octulosonyl-lipid IV(A) => KDO2-lipid IVA. 3-Deoxy-D-manno-octulosonyl-lipid IV(A) + CMP-3-deoxy-D-manno-octulosonate <=> KDO2-lipid IVA + CMP (R05074, EC 2.4.99.13). Catalysed by 3-deoxy-D-manno-octulosonic-acid transferase: waaA.
(9) KDO2-lipid IVA => Lauroyl-KDO2-lipid IV(A). Dodecanoyl-[acyl-carrier protein] + KDO2-lipid IVA <=> Lauroyl-KDO2-lipid IV(A) + Acyl-carrier protein (R05146, EC 2.3.1.241). Catalysed by Kdo2-lipid IVA lauroyltransferase/acyltransferase: Q9312_12335, Q9312_12340, lpxL (Q9312_13975).
(10) Lauroyl-KDO2-lipid IV(A) => KDO2-lipid A. Reaction R05075. No gene is listed for this step.

## Further reactions
4'-Dephosphorylated 1-PEtN-KDO-lipid A => H. pylori KDO-lipid A. 4'-Dephosphorylated 1-PEtN-KDO-lipid A + H2O <=> H. pylori KDO-lipid A + (R)-3-(Tetradecanoyloxy)hexadecanoic acid (R12204, EC 3.1.1.-). Catalysed by lipid A 3-O-deacylase: Q9312_02415.
3-Deoxy-D-manno-octulosonyl-lipid IV(A) => 4-O-Phospho-alpha-Kdo-(2->6)-lipid IVA. 3-Deoxy-D-manno-octulosonyl-lipid IV(A) + ATP <=> 4-O-Phospho-alpha-Kdo-(2->6)-lipid IVA + ADP (R09767, EC 2.7.1.166). Catalysed by 3-deoxy-D-manno-octulosonic acid kinase: Q9312_18540.
KDO2-lipid A => 3'-O-Deacylated KDO2-lipid A. KDO2-lipid A + H2O <=> 3'-O-Deacylated KDO2-lipid A + (R)-3-(Tetradecanoyloxy)tetradecanoic acid (R12196, EC 3.1.1.-). Catalysed by lipid A 3-O-deacylase: Q9312_02415.
KDO2-lipid A => (S)-2-Hydroxymyristate-modified lipid A. KDO2-lipid A + 2-Oxoglutarate + Oxygen <=> (S)-2-Hydroxymyristate-modified lipid A + Succinate + CO2 (R12210, EC 1.14.11.-). Catalysed by beta-hydroxylase: Q9312_05730.
Octadecanoyl-[acyl-carrier protein] + H. pylori KDO2-lipid IVA <=> Stearoyl-KDO2-lipid IVA + Acyl-carrier protein (R12193, EC 2.3.1.-). Catalysed by Kdo2-lipid IVA lauroyltransferase/acyltransferase: Q9312_12335, Q9312_12340, lpxL.
3-Deoxy-D-manno-octulosonyl-lipid IV(A) + CMP-3-deoxy-D-manno-octulosonate <=> Di[3-deoxy-D-manno-octulosonyl]-lipid IV(A) + CMP (R06285, EC 2.4.99.13). Catalysed by 3-deoxy-D-manno-octulosonic-acid transferase: waaA.

## Compounds on the reference map, across all species
UDP-N-acetyl-alpha-D-glucosamine; Acyl-carrier protein; 3-Deoxy-D-manno-octulosonate; Octadecanoyl-[acyl-carrier protein]; CMP-3-deoxy-D-manno-octulosonate; UDP-2,3-bis(3-hydroxytetradecanoyl)glucosamine; UDP-3-O-(3-hydroxytetradecanoyl)-N-acetylglucosamine; Lipid X; 2,3,2'3'-Tetrakis(3-hydroxytetradecanoyl)-D-glucosaminyl-1,6-beta-D-glucosamine 1,4'-bisphosphate; Lipid A disaccharide; Dodecanoyl-[acyl-carrier protein]; Tetradecanoyl-[acp]; UDP-3-O-(3-hydroxytetradecanoyl)-D-glucosamine; 3-Deoxy-D-manno-octulosonyl-lipid IV(A); KDO2-lipid IVA; KDO2-lipid A; Lauroyl-KDO2-lipid IV(A); ADP-L-glycero-beta-D-manno-heptose; Undecaprenyl phosphate alpha-L-Ara4N; 4-O-Phospho-alpha-Kdo-(2->6)-lipid IVA; Lipid IIA; alpha-Kdo-(2->4)-alpha-Kdo-(2->6)-[4-P-L-Ara4N]-lipid A; (9Z)-Hexadec-9-enoyl-KDO2-lipid IV(A); KDO2-lipid A 1-diphosphate; PEtN-KDO2-lipid A; KDO2-lipid A 1-(2-aminoethyl diphosphate); KDO2-lipid A 1,4'-bis(2-aminoethyl diphosphate); Lipid IVB; Deacyl-lipid IVB; Deacyl-lipid IVA; H. pylori KDO2-lipid A; Palmitoleoyl-myristoyl-KDO2-lipid A; 3'-O-Deacylated KDO2-lipid A; C16-KDO2-lipid A; 1-Dephospho-KDO2-lipid A; 1-PEtN-KDO2-lipid A; 1-PEtN-KDO-lipid A; 4'-Dephosphorylated 1-PEtN-KDO-lipid A; H. pylori KDO-lipid A; Stearoyl-KDO2-lipid IVA; Lipid IIB; (S)-2-Hydroxymyristate-modified lipid A; H. pylori KDO2-lipid IVA

## Related pathways
Amino sugar and nucleotide sugar metabolism; Biosynthesis of various nucleotide sugars
